Organism: Blastococcus haudaquaticus. Proteins placed by automatic annotation (unreviewed entries).

Sub-pathway: S-adenosyl-L-methionine from L-methionine
Step 1 of 1: methionine adenosyltransferase (EC 2.5.1.6). Genes: metK (SAMN06272739_4078, A0A286H688)
  L-methionine + ATP + H2O = S-adenosyl-L-methionine + phosphate + diphosphate [RHEA:21080]

Pathway: S-adenosyl-L-methionine biosynthesis (amino-acid biosynthesis) in Blastococcus haudaquaticus.
